# Carotenoid biosynthesis - Saprospira grandis
KEGG pathway sgn00906
Organism: Saprospira grandis (Prokaryotes > Bacteria > Bacteroidota > Saprospira)
Derived from the reference map by orthology, which does not show that the pathway is active here.
Class: Metabolism > Metabolism of terpenoids and polyketides

[Lycopene biosynthesis, geranylgeranyl-PP => lycopene (module M00097, complete in this genome)]
(1) Geranylgeranyl diphosphate => Prephytoene diphosphate. 2 Geranylgeranyl diphosphate <=> Diphosphate + Prephytoene diphosphate (R02065, EC 2.5.1.32). Catalysed by 15-cis-phytoene synthase: SGRA_2914.
(2) Prephytoene diphosphate => 15-cis-Phytoene. Prephytoene diphosphate <=> Diphosphate + 15-cis-Phytoene (R04218, EC 2.5.1.32). Catalysed by 15-cis-phytoene synthase: SGRA_2914.
(3) 15-cis-Phytoene => 15,9'-dicis-Phytofluene. Reaction R09653. No gene is listed for this step.
(4) 15,9'-dicis-Phytofluene => 9,15,9'-tricis-zeta-Carotene. Reaction R09654. No gene is listed for this step.
(5) 9,15,9'-tricis-zeta-Carotene => 9,9'-dicis-zeta-Carotene. Reaction R09655. No gene is listed for this step.
(6) 9,9'-dicis-zeta-Carotene => 7,9,9'-tricis-Neurosporene. Reaction R09656. No gene is listed for this step.
(7) 7,9,9'-tricis-Neurosporene => 7,9,7',9'-tetracis-Lycopene. Reaction R09658. No gene is listed for this step.
(8) 7,9,7',9'-tetracis-Lycopene => Lycopene. Reaction R07512. No gene is listed for this step.
(9) From the product of step 2: 15-cis-Phytoene => all-trans-Phytofluene. 15-cis-Phytoene + Acceptor <=> all-trans-Phytofluene + Reduced acceptor (R09692, EC 1.3.99.28, 1.3.99.29, 1.3.99.31). Catalysed by phytoene desaturase: SGRA_2915.
(10) all-trans-Phytofluene => all-trans-zeta-Carotene. all-trans-Phytofluene + Acceptor <=> all-trans-zeta-Carotene + Reduced acceptor (R04787, EC 1.3.99.28, 1.3.99.29, 1.3.99.31). Catalysed by phytoene desaturase: SGRA_2915.
(11) all-trans-zeta-Carotene => all-trans-Neurosporene. all-trans-zeta-Carotene + Reduced acceptor + Oxygen <=> all-trans-Neurosporene + 2 H2O + Acceptor (R04798, EC 1.3.99.26, 1.3.99.28, 1.3.99.31). Catalysed by phytoene desaturase: SGRA_2915.
(12) all-trans-Neurosporene => Lycopene. all-trans-Neurosporene + Reduced acceptor + Oxygen <=> Lycopene + Acceptor + 2 H2O (R04800, EC 1.3.99.26, 1.3.99.31). Catalysed by phytoene desaturase: SGRA_2915.

[Zeaxanthin biosynthesis, lycopene => beta-carotene => zeaxanthin (module M01045, partly present)]
(1) Lycopene => gamma-Carotene. Reaction R05341. No gene is listed for this step.
(2) gamma-Carotene => beta-Carotene. Reaction R03824. No gene is listed for this step.
(3) beta-Carotene => beta-Cryptoxanthin. beta-Carotene + 2 Reduced ferredoxin + H+ + Oxygen <=> beta-Cryptoxanthin + 2 Oxidized ferredoxin + H2O (R07558, EC 1.14.15.24). Catalysed by beta-carotene 3-hydroxylase: crtR (SGRA_1065).
(4) beta-Cryptoxanthin => Zeaxanthin. beta-Cryptoxanthin + 2 Reduced ferredoxin + H+ + Oxygen <=> Zeaxanthin + 2 Oxidized ferredoxin + H2O (R07559, EC 1.14.15.24). Catalysed by beta-carotene 3-hydroxylase: crtR.

[Further reactions]
- 4,4'-Diaponeurosporen-4-al => 4,4'-Diaponeurosporenic acid. 4,4'-Diaponeurosporen-4-al + Reduced acceptor + Oxygen <=> 4,4'-Diaponeurosporenic acid + Acceptor + H2O (R09728, EC 1.2.99.-). Catalysed by diapolycopene oxygenase: SGRA_1067.
- alpha-Carotene => Zeinoxanthin. alpha-Carotene + 2 Reduced ferredoxin + H+ + Oxygen <=> Zeinoxanthin + 2 Oxidized ferredoxin + H2O (R07530, EC 1.14.15.24). Catalysed by beta-carotene 3-hydroxylase: crtR.
- Canthaxanthin => Phoenicoxanthin. Canthaxanthin + 2 Reduced ferredoxin + H+ + Oxygen <=> Phoenicoxanthin + 2 Oxidized ferredoxin + H2O (R07568, EC 1.14.15.24). Catalysed by beta-carotene 3-hydroxylase: crtR.
- Phoenicoxanthin => Astaxanthin. Phoenicoxanthin + 2 Reduced ferredoxin + H+ + Oxygen <=> Astaxanthin + 2 Oxidized ferredoxin + H2O (R07572, EC 1.14.15.24). Catalysed by beta-carotene 3-hydroxylase: crtR.
- Prephytoene diphosphate => 15-cis-Phytoene. Prephytoene diphosphate <=> all-trans-Phytoene + Diphosphate (R07270, EC 2.5.1.32). Catalysed by 15-cis-phytoene synthase: SGRA_2914.
- 4,4'-Diaponeurosporene => 4,4'-Diaponeurosporenic acid. 4,4'-Diaponeurosporene + 3 Reduced acceptor + 3 Oxygen <=> 4,4'-Diaponeurosporenic acid + 3 Acceptor + 4 H2O (R07654). Catalysed by diapolycopene oxygenase: SGRA_1067.
- 4,4'-Diapolycopene => 4,4'-Diapolycopenedial. 4,4'-Diapolycopene + 4 Reduced acceptor + 4 Oxygen <=> 4,4'-Diapolycopenedial + 4 Acceptor + 6 H2O (R09671, EC 1.14.99.44). Catalysed by diapolycopene oxygenase: SGRA_1067.
- alpha-Cryptoxanthin => Lutein. alpha-Cryptoxanthin + 2 Reduced ferredoxin + H+ + Oxygen <=> Lutein + 2 Oxidized ferredoxin + H2O (R07851, EC 1.14.15.24). Catalysed by beta-carotene 3-hydroxylase: crtR.
- Echinenone => 3'-Hydroxyechinenone. Echinenone + 2 Reduced ferredoxin + H+ + Oxygen <=> 3'-Hydroxyechinenone + 2 Oxidized ferredoxin + H2O (R07561, EC 1.14.15.24). Catalysed by beta-carotene 3-hydroxylase: crtR.
- 3'-Hydroxyechinenone => Adonixanthin. 3'-Hydroxyechinenone + 2 Reduced ferredoxin + H+ + Oxygen <=> Adonixanthin + 2 Oxidized ferredoxin + H2O (R07569, EC 1.14.15.24). Catalysed by beta-carotene 3-hydroxylase: crtR.
- Echinenone => 3-Hydroxyechinenone. Echinenone + 2 Reduced ferredoxin + H+ + Oxygen <=> 3-Hydroxyechinenone + 2 Oxidized ferredoxin + H2O (R07562, EC 1.14.15.24). Catalysed by beta-carotene 3-hydroxylase: crtR.
- 3-Hydroxyechinenone => Adonixanthin. 3-Hydroxyechinenone + 2 Reduced ferredoxin + H+ + Oxygen <=> Adonixanthin + 2 Oxidized ferredoxin + H2O (R07570, EC 1.14.15.24). Catalysed by beta-carotene 3-hydroxylase: crtR.

[Modules complete in this genome]
- Lycopene biosynthesis, geranylgeranyl-PP => lycopene (M00097)
